Organism: Secale cereale

Inferred computationally, by protein orthology, from the curated rice pathway; names of forms and residue numbers follow that pathway's proteins.

Steps (the source gives no order; links and order are inferred where one step's product is used by another):

Step 1. Formation of partially active CDKA:CycD complex
Equation: SECCEUnv1G0530270 + CycD → CDKA:CycD
Takes place in: nucleoplasm
Where:
  CycD = any of SECCE5Rv1G0326050, SECCE5Rv1G0320960, SECCE5Rv1G0332020
  CDKA:CycD = complex of SECCEUnv1G0530270, CycD
Next: step 2, step 3

Step 2. Formation of active Phospho-CDKA:CycD complex
Equation: CDKA:CycD + ATP → Phospho-CDKA:CycD + ADP
Takes place in: nucleoplasm
Enzyme or catalyst: CAK:CycH-1, cyclin-dependent protein serine/threonine kinase activity (EC 2.7.11.22)
Where:
  Phospho-CDKA:CycD = complex of CycD, phospho-SECCEUnv1G0530270
  phospho-SECCEUnv1G0530270: with phosphorylated residue
  CAK:CycH-1 = complex of Ghost homologue of CAK, SECCE4Rv1G0222310

Step 3. Inactivation of CDKA:CycD complex by binding of CDK inhibitors
Equation: KRP + CDKA:CycD → CDKA:CycD:KRP
Takes place in: nucleoplasm
Where:
  KRP = any of SECCE6Rv1G0410900, SECCE1Rv1G0024150, SECCE5Rv1G0368810
  CDKA:CycD:KRP = complex of KRP, CDKA:CycD

Genes (8): SECCE1Rv1G0024150, SECCE4Rv1G0222310, SECCE5Rv1G0320960, SECCE5Rv1G0326050, SECCE5Rv1G0332020, SECCE5Rv1G0368810, SECCE6Rv1G0410900, SECCEUnv1G0530270

Name of the pathway: G1 phase
Plant Reactome R-SCR-9640760

Parent pathway: Mitosis